Glycine biosynthesis in Spirobacillus cienkowskii

Class: Amino-acid biosynthesis. Proteins placed by automatic annotation (unreviewed entries).

Sub-pathway: glycine from L-serine
Step 1 of 1: glycine hydroxymethyltransferase (EC 2.1.2.1). Genes: glyA (DCC88_06010, A0A369KNH9)
  (6R)-5,10-methylene-5,6,7,8-tetrahydrofolate + glycine + H2O = (6S)-5,6,7,8-tetrahydrofolate + L-serine [RHEA:15481]
